A KEGG organism pathway
Organism: Bacillus atrophaeus (Prokaryotes > Bacteria > Bacilli > Bacillus)
Genes are placed on KEGG's reference pathway by orthology. The organism may not use every step.

## Genes
* BATR1942_06325: DNA mismatch repair protein MutS [K03555]
* BATR1942_12050: recombination and DNA strand exchange inhibitor protein [K07456]
* mutL (BATR1942_06330): DNA mismatch repair protein [K03572]
* BATR1942_14680: DNA 3'-5' helicase IV [K03657; EC 5.6.2.4]
* BATR1942_03565: putative ATP-dependent DNA helicase [K03657; EC 5.6.2.4]
* BATR1942_00835: ATP-dependent DNA helicase [K03657; EC 5.6.2.4]
* xseA (BATR1942_10460): exodeoxyribonuclease VII large subunit [K03601; EC 3.1.11.6]
* BATR1942_10455: exodeoxyribonuclease VII small subunit [K03602; EC 3.1.11.6]
* BATR1942_11540: putative single-strand DNA-specific exonuclease [K07462; EC 3.1.-.-]
* BATR1942_18525: single-strand DNA-binding protein [K03111]
* BATR1942_16085: single-strand binding protein [K03111]
* dnaE (BATR1942_12400): DNA polymerase III DnaE [K02337; EC 2.7.7.7]
* polC (BATR1942_06090): DNA polymerase III PolC [K03763; EC 2.7.7.7]
* BATR1942_18620: DNA polymerase III subunit beta [K02338; EC 2.7.7.7]
* BATR1942_18705: DNA polymerase III subunits gamma and tau [K02343; EC 2.7.7.7]
* holA (BATR1942_11090): DNA polymerase III subunit delta [K02340; EC 2.7.7.7]
* BATR1942_18765: DNA polymerase III subunit delta' [K02341; EC 2.7.7.7]
* BATR1942_11280: DNA polymerase III subunit epsilon [K02342; EC 2.7.7.7]
* ligA (BATR1942_00840): NAD-dependent DNA ligase LigA [K01972; EC 6.5.1.2]

The pathway described above: Mismatch repair - Bacillus atrophaeus
KEGG pathway bae03430
Class: Genetic Information Processing > Replication and repair
